Cell wall organisation > cellulose > cellulose-hemicellulose network assembly > regulatory protein (COB)
Dioscorea dumetorum, MapMan bin assignment (PLAZA 5.0)

Identifier: 21.1.2.2
Parent bin: Cell wall organisation > cellulose > cellulose-hemicellulose network assembly

Genes assigned to this bin (19):
- DDU049G0094
- DDU252G0019
- DDU411G0021
- DDU413G0022
- DDU509G0069
- DDU524G0133
- DDU526G0033
- DDU613G0182
- DDU677G0001
- DDU689G0327
- DDU693G0258
- DDU776G0039
- DDU791G0016
- DDU791G0030
- DDU801G0038
- DDU801G0212
- DDU851G0010
- DDU855G0016
- DDU886G0018
